Organism: Asparagus officinalis
Source: MapMan bin assignment (PLAZA 5.0)

Genes assigned to this bin (30):
evm.TU.AsparagusV1_01.1338.V1.1 evm.TU.AsparagusV1_01.2496.V1.1 evm.TU.AsparagusV1_01.2498.V1.1 evm.TU.AsparagusV1_01.2502.V1.1 evm.TU.AsparagusV1_01.2830.V1.1 evm.TU.AsparagusV1_01.315.V1.1 evm.TU.AsparagusV1_01.813.V1.1 evm.TU.AsparagusV1_02.1456.V1.1 evm.TU.AsparagusV1_02.582.V1.1 evm.TU.AsparagusV1_03.1501.V1.1 evm.TU.AsparagusV1_03.2459.V1.1 evm.TU.AsparagusV1_04.1330.V1.1 evm.TU.AsparagusV1_04.1552.V1.1 evm.TU.AsparagusV1_04.1953.V1.1 evm.TU.AsparagusV1_04.2574.V1.1 evm.TU.AsparagusV1_04.3189.V1.1 evm.TU.AsparagusV1_04.346.V1.1 evm.TU.AsparagusV1_04.347.V1.1 evm.TU.AsparagusV1_04.580.V1.1 evm.TU.AsparagusV1_05.1496.V1.1 evm.TU.AsparagusV1_05.1784.V1.1 evm.TU.AsparagusV1_07.878.V1.1 evm.TU.AsparagusV1_08.1658.V1.1 evm.TU.AsparagusV1_08.338.V1.1 evm.TU.AsparagusV1_09.1580.V1.1
evm.TU.AsparagusV1_10.764.V1.1 evm.TU.AsparagusV1_10.782.V1.1 evm.TU.AsparagusV1_Unassigned.370.V1.1 evm.TU.AsparagusV1_Unassigned.673.V1.1 evm.TU.AsparagusV1_Unassigned.958.V1.1

MapMan bin: Enzyme classification > EC_2 transferases > EC_2.3 acyltransferase
Identifier: 50.2.3
Parent bin: Enzyme classification > EC_2 transferases
